Thiopseudomonas alkaliphila D3318

Carbohydrate-active enzymes of this genome, by CAZy family (locus or protein name [GenBank protein]).
Taxonomy ID: 1697053
Lineage: cellular organisms; Bacteria; Pseudomonadati; Pseudomonadota; Gammaproteobacteria; Pseudomonadales; Pseudomonadaceae; Thiopseudomonas
Glycoside Hydrolases (GH) in 8 proteins; GlycosylTransferases (GT) in 20 proteins; Polysaccharide Lyases (PL) in 1 proteins; Carbohydrate Esterases (CE) in 1 proteins; Carbohydrate-Binding Modules (CBM) in 4 proteins

GH3
  AKN91_03840 [AKX52893.1]
GH23
  AKN91_00080 [AKX52244.1]
  AKN91_00500 [AKX52318.1]
  AKN91_00380 [AKX54128.1]
GH23+CBM50+CBM50+CBM50
  AKN91_00205 [AKX52267.1]
GH103
  AKN91_03780 [AKX54185.1]
GHnc
  AKN91_04245 [AKX52965.1]
  AKN91_03775 [AKX52882.1]
GT4
  AKN91_10320 [AKX54012.1]
  AKN91_03925 [AKX52908.1]
  AKN91_10340 [AKX54016.1]
  AKN91_10255 [AKX53999.1]
  AKN91_10375 [AKX54023.1]
  AKN91_10335 [AKX54015.1]
  AKN91_10345 [AKX54017.1]
  AKN91_03890 [AKX52901.1]
  AKN91_10410 [AKX54028.1]
GT9
  AKN91_10380 [AKX54024.1]
  AKN91_10385 [AKX54025.1]
GT19
  AKN91_01335 [AKX52468.1]
GT28
  AKN91_04615 (MurG) [AKX53030.1]
GT30
  AKN91_08835 [AKX54266.1]
GT51
  AKN91_06630 [AKX53379.1]
  AKN91_02060 [AKX54146.1]
GT119
  AKN91_04620 [AKX53031.1]
  AKN91_03785 [AKX52883.1]
GT121
  AKN91_10315 [AKX54011.1]
GTnc
  AKN91_10260 [AKX54000.1]
PLnc
  AKN91_03895 [AKX52902.1]
CE11
  AKN91_04585 [AKX53026.1]
CBM50
  AKN91_07130 [AKX53466.1]
  AKN91_02230 [AKX52620.1]
  AKN91_05610 [AKX54204.1]